Organism: Utricularia gibba
Source: MapMan bin assignment (PLAZA 5.0)

Subunit alpha (2):
unitig_62.g23270, unitig_62.g23271

Subunit beta (1):
unitig_748.g7323

MapMan bin: Amino acid metabolism > degradation > branched-chain amino acid > acyl-CoA dehydrogenase oxidation > ETF electron transfer flavoprotein heterodimer
Identifier: 4.2.7.8.1
Parent bin: Amino acid metabolism > degradation > branched-chain amino acid > acyl-CoA dehydrogenase oxidation
Child terms with annotated genes: Amino acid metabolism > degradation > branched-chain amino acid > acyl-CoA dehydrogenase oxidation > ETF electron transfer flavoprotein heterodimer > subunit alpha (2); Amino acid metabolism > degradation > branched-chain amino acid > acyl-CoA dehydrogenase oxidation > ETF electron transfer flavoprotein heterodimer > subunit beta (1)
